Transport, periplasmatic in Providencia sneebia DSM 19967 (part 2 of 2)
Subsystem of AGORA2 Providencia sneebia DSM 19967, a genome-scale metabolic model of Providencia sneebia DSM 19967, version 2.01. It holds 322 reactions.
Reactions are grouped by the subsystem they have in other AGORA2 strains.

161. Glycyl-L-tyrosine transport via ABC system, periplasmatic (GLYTYRabcpp)
   ATP [cytoplasm] + Glycyl-L-tyrosine [periplasm] + Water [cytoplasm] -> ADP [cytoplasm] + Glycyl-L-tyrosine [cytoplasm] + proton [cytoplasm] + hydrogenphosphate [cytoplasm]

162. Glycine diffusion extracellular to periplasm (GLYtex)
   Glycine [extracellular] <-> Glycine [periplasm]

163. Glycine Reversible Transport via Proton Symport, periplasmatic (GLYt2rpp)
   Glycine [periplasm] + proton [periplasm] <-> Glycine [cytoplasm] + proton [cytoplasm]

164. Water diffusion extracellular to periplasm (H2Otex)
   Water [extracellular] <-> Water [periplasm]

165. H2O Transport via Diffusion, periplasmatic (H2Otpp)
   Water [periplasm] <-> Water [cytoplasm]

166. Hydrogen sulfide diffusion extracellular to periplasm (H2Stex)
   Hydrogen sulfide [extracellular] <-> Hydrogen sulfide [periplasm]

167. Hexadecanoate (n-C16:0) diffusion extracellular to periplasm (HDCAtex)
   Hexadecanoate (n-C16:0) [extracellular] <-> Hexadecanoate (n-C16:0) [periplasm]

168. Hexadecanoate transport via proton symport, periplasmatic (HDCAt2pp)
   proton [periplasm] + Hexadecanoate (n-C16:0) [periplasm] -> proton [cytoplasm] + Hexadecanoate (n-C16:0) [cytoplasm]

169. Mercury (Hg+2) ABC transporter, periplasmatic (HG2abcpp)
   ATP [cytoplasm] + Water [cytoplasm] + Hg2+ [cytoplasm] -> ADP [cytoplasm] + proton [cytoplasm] + Hg2+ [periplasm] + hydrogenphosphate [cytoplasm]

170. Hg2+ diffusion extracellular to periplasm (HG2tex)
   Hg2+ [extracellular] <-> Hg2+ [periplasm]

171. Hypoxanthine diffusion extracellular to periplasm (HXANtex)
   Hypoxanthine [extracellular] <-> Hypoxanthine [periplasm]

172. Hypoxanthine transport irreversible, periplasmatic (HYXNtipp)
   Hypoxanthine [periplasm] -> Hypoxanthine [cytoplasm]

173. proton diffusion extracellular to periplasm (Htex)
   proton [extracellular] <-> proton [periplasm]

174. L-isoleucine diffusion extracellular to periplasm (ILE_Ltex)
   L-isoleucine [extracellular] <-> L-isoleucine [periplasm]

175. L-isoleucine transport via ABC system, periplasmatic (ILEabcpp)
   ATP [cytoplasm] + Water [cytoplasm] + L-isoleucine [periplasm] -> ADP [cytoplasm] + proton [cytoplasm] + L-isoleucine [cytoplasm] + hydrogenphosphate [cytoplasm]

176. L-isoleucine reversible transport via proton symport, periplasmatic (ILEt2rpp)
   proton [periplasm] + L-isoleucine [periplasm] <-> proton [cytoplasm] + L-isoleucine [cytoplasm]

177. Indole diffusion extracellular to periplasm (INDOLEtex)
   Indole [extracellular] <-> Indole [periplasm]

178. Indole transport via proton symport, reversible, periplasmatic (INDOLEt2rpp)
   proton [periplasm] + Indole [periplasm] <-> proton [cytoplasm] + Indole [cytoplasm]

179. Inosine diffusion extracellular to periplasm (INStex)
   Inosine [extracellular] <-> Inosine [periplasm]

180. Inosine Transport in via Proton Symport, Reversible, periplasmatic (INSt2pp)
   proton [periplasm] + Inosine [periplasm] <-> proton [cytoplasm] + Inosine [cytoplasm]

181. potassium diffusion extracellular to periplasm (Ktex)
   potassium [extracellular] <-> potassium [periplasm]

182. potassium transport via uniport reversible (facilitated diffusion), periplasmatic (Kt1rpp)
   potassium [periplasm] <-> potassium [cytoplasm]

183. potassium proton antiporter irreversible, periplasmatic (Kt3pp)
   proton [periplasm] + potassium [cytoplasm] -> proton [cytoplasm] + potassium [periplasm]

184. D-lactate diffusion extracellular to periplasm (LAC_Dtex)
   D-lactate [extracellular] <-> D-lactate [periplasm]

185. D-Lactate Transport via Proton Symport, periplasmatic (D_LACt2pp)
   proton [periplasm] + D-lactate [periplasm] <-> proton [cytoplasm] + D-lactate [cytoplasm]

186. L-leucine diffusion extracellular to periplasm (LEU_Ltex)
   L-leucine [extracellular] <-> L-leucine [periplasm]

187. L-leucine transport via ABC system, periplasmatic (LEUabcpp)
   ATP [cytoplasm] + Water [cytoplasm] + L-leucine [periplasm] -> ADP [cytoplasm] + proton [cytoplasm] + L-leucine [cytoplasm] + hydrogenphosphate [cytoplasm]

188. L-leucine reversible transport via proton symport, periplasmatic (LEUt2rpp)
   proton [periplasm] + L-leucine [periplasm] <-> proton [cytoplasm] + L-leucine [cytoplasm]

189. L-lysine diffusion extracellular to periplasm (LYS_Ltex)
   L-lysine [extracellular] <-> L-lysine [periplasm]

190. L-lysine transport out via proton antiport reversible, periplasmatic (LYSt3rpp)
   proton [periplasm] + L-lysine [cytoplasm] <-> proton [cytoplasm] + L-lysine [periplasm]

191. Maltohexaose diffusion extracellular to periplasm (MALTHXtex)
   Maltohexaose [extracellular] <-> Maltohexaose [periplasm]

192. maltohexaose transport via ABC system, periplasmatic (MALTHXabcpp)
   ATP [cytoplasm] + Water [cytoplasm] + Maltohexaose [periplasm] -> ADP [cytoplasm] + proton [cytoplasm] + Maltohexaose [cytoplasm] + hydrogenphosphate [cytoplasm]

193. maltotriose diffusion extracellular to periplasm (MALTTRtex)
   maltotriose [extracellular] <-> maltotriose [periplasm]

194. Maltotriose transport via ABC system, periplasmatic (MALTTRabcpp), EC 3.6.3
   ATP [cytoplasm] + Water [cytoplasm] + maltotriose [periplasm] -> ADP [cytoplasm] + proton [cytoplasm] + maltotriose [cytoplasm] + hydrogenphosphate [cytoplasm]

195. Maltose diffusion extracellular to periplasm (MALTtex)
   Maltose [extracellular] <-> Maltose [periplasm]

196. maltose transport via ABC system, periplasmatic (MALTabcpp), EC 3.6.3.19
   ATP [cytoplasm] + Water [cytoplasm] + Maltose [periplasm] -> ADP [cytoplasm] + proton [cytoplasm] + Maltose [cytoplasm] + hydrogenphosphate [cytoplasm]

197. maltose transport via PEP:Pyr PTS, periplasmatic (MALTptspp)
   Maltose [periplasm] + Phosphoenolpyruvate [cytoplasm] -> Maltose 6-phosphate [cytoplasm] + Pyruvate [cytoplasm]

198. (S)-malate(2-) diffusion extracellular to periplasm (MAL_Ltex)
   L-malate [extracellular] <-> L-malate [periplasm]

199. na1[c]/malate symporter, periplasmatic (MALNAtpp)
   L-malate [periplasm] + Sodium [periplasm] <-> L-malate [cytoplasm] + Sodium [cytoplasm]

200. L-malate reversible transport via proton symport, periplasmatic (MALt2rpp)
   proton [periplasm] + L-malate [periplasm] <-> proton [cytoplasm] + L-malate [cytoplasm]

201. Malate transport via proton symport (2 H), periplasmatic (MALt2_2pp)
   2 proton [periplasm] + L-malate [periplasm] -> 2 proton [cytoplasm] + L-malate [cytoplasm]

202. D-Mannose diffusion extracellular to periplasm (MANtex)
   D-Mannose [extracellular] <-> D-Mannose [periplasm]

203. mannose transport via ABC transporter, periplasmatic (MANabcpp)
   ATP [cytoplasm] + Water [cytoplasm] + D-Mannose [periplasm] -> ADP [cytoplasm] + proton [cytoplasm] + D-Mannose [cytoplasm] + hydrogenphosphate [cytoplasm]

204. D-mannose transport via PEP:Pyr PTS, periplasmatic (MANptspp)
   D-Mannose [periplasm] + Phosphoenolpyruvate [cytoplasm] -> D-Mannose 6-phosphate [cytoplasm] + Pyruvate [cytoplasm]

205. L-methionyl-L-alanine diffusion extracellular to periplasm (METALAtex)
   L-methionyl-L-alanine [extracellular] <-> L-methionyl-L-alanine [periplasm]

206. L-methionyl-L-alanine transport via ABC system, periplasmatic (METALAabcpp)
   ATP [cytoplasm] + Water [cytoplasm] + L-methionyl-L-alanine [periplasm] -> ADP [cytoplasm] + proton [cytoplasm] + L-methionyl-L-alanine [cytoplasm] + hydrogenphosphate [cytoplasm]

207. L-methionine-R-sulfoxide diffusion extracellular to periplasm (METSOX_R_Ltex)
   L-methionine-R-sulfoxide [extracellular] <-> L-methionine-R-sulfoxide [periplasm]

208. L-methionine R-oxide transport via ABC system, periplasmatic (METSOX2abcpp)
   ATP [cytoplasm] + Water [cytoplasm] + L-methionine-R-sulfoxide [periplasm] -> ADP [cytoplasm] + proton [cytoplasm] + L-methionine-R-sulfoxide [cytoplasm] + hydrogenphosphate [cytoplasm]

209. L-Methionine Sulfoxide diffusion extracellular to periplasm (METSOX_S_Ltex)
   L-Methionine Sulfoxide [extracellular] <-> L-Methionine Sulfoxide [periplasm]

210. L-methionine S-oxide transport via ABC system, periplasmatic (METSOX1abcpp)
   ATP [cytoplasm] + Water [cytoplasm] + L-Methionine Sulfoxide [periplasm] -> ADP [cytoplasm] + proton [cytoplasm] + L-Methionine Sulfoxide [cytoplasm] + hydrogenphosphate [cytoplasm]

211. D-Methionine diffusion extracellular to periplasm (MET_Dtex)
   D-Methionine [extracellular] <-> D-Methionine [periplasm]

212. D-methionine transport via ABC system, periplasmatic (METDabcpp)
   ATP [cytoplasm] + Water [cytoplasm] + D-Methionine [periplasm] -> ADP [cytoplasm] + proton [cytoplasm] + D-Methionine [cytoplasm] + hydrogenphosphate [cytoplasm]

213. L-methionine diffusion extracellular to periplasm (MET_Ltex)
   L-methionine [extracellular] <-> L-methionine [periplasm]

214. L-methionine transport via ABC system, periplasmatic (METabcpp)
   ATP [cytoplasm] + Water [cytoplasm] + L-methionine [periplasm] -> ADP [cytoplasm] + proton [cytoplasm] + L-methionine [cytoplasm] + hydrogenphosphate [cytoplasm]

215. magnesium diffusion extracellular to periplasm (MG2tex)
   magnesium [extracellular] <-> magnesium [periplasm]

216. magnesium transport via ABC system, periplasmatic (MG2abcpp)
   ATP [cytoplasm] + Water [cytoplasm] + magnesium [periplasm] -> ADP [cytoplasm] + proton [cytoplasm] + magnesium [cytoplasm] + hydrogenphosphate [cytoplasm]

217. magnesium transport in/out via permease (no H+), periplasmatic (MGt5pp)
   magnesium [cytoplasm] <-> magnesium [periplasm]

218. Mn2+ diffusion extracellular to periplasm (MN2tex)
   Mn2+ [extracellular] <-> Mn2+ [periplasm]

219. manganese transport via ABC system, periplasmatic (MNabcpp)
   ATP [cytoplasm] + Water [cytoplasm] + Mn2+ [periplasm] -> ADP [cytoplasm] + proton [cytoplasm] + Mn2+ [cytoplasm] + hydrogenphosphate [cytoplasm]

220. D-Mannitol diffusion extracellular to periplasm (MNLtex)
   D-Mannitol [extracellular] <-> D-Mannitol [periplasm]

221. mannitol transport via PEP:Pyr PTS, periplasmatic (MNLptspp)
   D-Mannitol [periplasm] + Phosphoenolpyruvate [cytoplasm] -> D-Mannitol 1-phosphate [cytoplasm] + Pyruvate [cytoplasm]

222. Menaquinone 7 diffusion extracellular to periplasm (MQN7tex)
   Menaquinone 7 [extracellular] <-> Menaquinone 7 [periplasm]

223. Menaquinone secretion (menaquinone 7), periplasmatic (MK7tepp)
   Menaquinone 7 [periplasm] -> Menaquinone 7 [cytoplasm]

224. Sodium diffusion extracellular to periplasm (NA1tex)
   Sodium [extracellular] <-> Sodium [periplasm]

225. Nicotinic acid transport by proton symport reversible, periplasmatic (NACt2rpp)
   proton [cytoplasm] + Nicotinate [cytoplasm] <-> proton [periplasm] + Nicotinate [periplasm]

226. Nicotinate diffusion extracellular to periplasm (NACtex)
   Nicotinate [extracellular] <-> Nicotinate [periplasm]

227. sodium transport out via proton antiport, periplasmatic (NAt3pp)
   proton [periplasm] + Sodium [cytoplasm] -> proton [cytoplasm] + Sodium [periplasm]

228. Nitrosochloramphenicol diffusion extracellular to periplasm (NCHLPHNCLtex)
   Nitrosochloramphenicol [extracellular] <-> Nitrosochloramphenicol [periplasm]

229. Nitrosochloramphenicol transport, reversible, hypothetical reaction, periplasmatic (tNCAPpp)
   Nitrosochloramphenicol [periplasm] <-> Nitrosochloramphenicol [cytoplasm]

230. Transport of Ammonium ion, periplasmatic (NH4tbpp)
   Ammonium [periplasm] <-> Ammonium [cytoplasm]

231. Ammonium diffusion extracellular to periplasm (NH4tex)
   Ammonium [extracellular] <-> Ammonium [periplasm]

232. Nitrite diffusion extracellular to periplasm (NO2tex)
   Nitrite [extracellular] <-> Nitrite [periplasm]

233. nitrite transport in via proton symport, reversible, periplasmatic (NO2t2rpp)
   proton [periplasm] + Nitrite [periplasm] <-> proton [cytoplasm] + Nitrite [cytoplasm]

234. Nitrate diffusion extracellular to periplasm (NO3tex)
   Nitrate [extracellular] <-> Nitrate [periplasm]

235. nitrate transport in via proton symport, periplasmatic (NO3t2pp)
   proton [periplasm] + Nitrate [periplasm] -> proton [cytoplasm] + Nitrate [cytoplasm]

236. Nitrazepam, Benzalin, Neozepam diffusion extracellular to periplasm (NZPtex)
   Nitrazepam, Benzalin, Neozepam [extracellular] <-> Nitrazepam, Benzalin, Neozepam [periplasm]

237. Nitrazepam transport, reversible, hypothetical reaction, periplasmatic (tNZPpp)
   Nitrazepam, Benzalin, Neozepam [periplasm] <-> Nitrazepam, Benzalin, Neozepam [cytoplasm]

238. O2 transport in via diffusion, periplasmatic (O2t5ipp)
   O2 [periplasm] -> O2 [cytoplasm]

239. O2 diffusion extracellular to periplasm (O2tex)
   O2 [extracellular] <-> O2 [periplasm]

240. octadecanoate (n-C18:0) diffusion extracellular to periplasm (OCDCAtex)
   octadecanoate (n-C18:0) [extracellular] <-> octadecanoate (n-C18:0) [periplasm]

241. Octadecanoate transport via proton symport, periplasmatic (OCDCAt2pp)
   proton [periplasm] + octadecanoate (n-C18:0) [periplasm] -> proton [cytoplasm] + octadecanoate (n-C18:0) [cytoplasm]

242. Lead diffusion extracellular to periplasm (PBtex)
   Lead [extracellular] <-> Lead [periplasm]

243. Lead (Pb+2) ABC transporter, periplasmatic (PBtpp)
   ATP [cytoplasm] + Water [cytoplasm] + Lead [cytoplasm] -> ADP [cytoplasm] + proton [cytoplasm] + Lead [periplasm] + hydrogenphosphate [cytoplasm]

244. Protoheme diffusion extracellular to periplasm (PHEMEtex)
   Protoheme [extracellular] <-> Protoheme [periplasm]

245. Heme transport via ABC system, periplasmatic (HEMEtipp)
   ATP [cytoplasm] + Water [cytoplasm] + Protoheme [periplasm] -> ADP [cytoplasm] + proton [cytoplasm] + Protoheme [cytoplasm] + hydrogenphosphate [cytoplasm]

246. L-phenylalanine diffusion extracellular to periplasm (PHE_Ltex)
   L-phenylalanine [extracellular] <-> L-phenylalanine [periplasm]

247. L-phenylalanine reversible transport via proton symport, periplasmatic (PHEt2rpp)
   proton [periplasm] + L-phenylalanine [periplasm] <-> proton [cytoplasm] + L-phenylalanine [cytoplasm]

248. phosphate transport via ABC system, periplasmatic (PIabcpp)
   ATP [cytoplasm] + Water [cytoplasm] + hydrogenphosphate [periplasm] -> ADP [cytoplasm] + proton [cytoplasm] + 2 hydrogenphosphate [cytoplasm]

249. Transport of Orthophosphate, periplasmatic (PIt6bpp)
   proton [periplasm] + hydrogenphosphate [periplasm] <-> proton [cytoplasm] + hydrogenphosphate [cytoplasm]

250. hydrogenphosphate diffusion extracellular to periplasm (PItex)
   hydrogenphosphate [extracellular] <-> hydrogenphosphate [periplasm]

251. (R)-Pantothenate diffusion extracellular to periplasm (PNTO_Rtex)
   (R)-Pantothenate [extracellular] <-> (R)-Pantothenate [periplasm]

252. Pantothenate sodium symporter, periplasmatic (PNTOt4pp)
   Sodium [periplasm] + (R)-Pantothenate [periplasm] -> Sodium [cytoplasm] + (R)-Pantothenate [cytoplasm]

253. Diphosphate exporter, periplasmatic (PPItepp)
   Diphosphate [cytoplasm] -> Diphosphate [periplasm]

254. Diphosphate diffusion extracellular to periplasm (PPItex)
   Diphosphate [extracellular] <-> Diphosphate [periplasm]

255. Phenylpropanoate diffusion extracellular to periplasm (PPPNtex)
   Phenylpropanoate [extracellular] <-> Phenylpropanoate [periplasm]

256. 3-phenylpropionate transport via proton symport, reversible, periplasmatic (PPPNt2rpp)
   proton [periplasm] + Phenylpropanoate [periplasm] <-> proton [cytoplasm] + Phenylpropanoate [cytoplasm]

257. L-proline diffusion extracellular to periplasm (PRO_Ltex)
   L-proline [extracellular] <-> L-proline [periplasm]

258. Transport of Proline via Pat4, periplasmatic (PROPAT4tepp)
   L-proline [periplasm] <-> L-proline [cytoplasm]

259. L-proline transport via ABC system, periplasmatic (PROabcpp)
   ATP [cytoplasm] + Water [cytoplasm] + L-proline [periplasm] -> ADP [cytoplasm] + proton [cytoplasm] + hydrogenphosphate [cytoplasm] + L-proline [cytoplasm]

260. L proline transport in via proton symport, periplasmatic (PROt2pp)
   proton [periplasm] + L-proline [periplasm] -> proton [cytoplasm] + L-proline [cytoplasm]

261. Na+/Proline-L Symporter, periplasmatic (PROt4pp)
   Sodium [periplasm] + L-proline [periplasm] -> Sodium [cytoplasm] + L-proline [cytoplasm]

262. Putrescine diffusion extracellular to periplasm (PTRCtex)
   Putrescine [extracellular] <-> Putrescine [periplasm]

263. Putrescine-ABC transport, periplasmatic (PTRCabcpp), EC 3.6.3.31
   ATP [cytoplasm] + Water [cytoplasm] + Putrescine [periplasm] -> ADP [cytoplasm] + proton [cytoplasm] + hydrogenphosphate [cytoplasm] + Putrescine [cytoplasm]

264. pyruvate diffusion extracellular to periplasm (PYRtex)
   Pyruvate [extracellular] <-> Pyruvate [periplasm]

265. Ubiquinone-8 uptake via ABC transporter, periplasmatic (Q8abcpp)
   ATP [cytoplasm] + Water [cytoplasm] + Ubiquinone-8 [periplasm] -> ADP [cytoplasm] + proton [cytoplasm] + hydrogenphosphate [cytoplasm] + Ubiquinone-8 [cytoplasm]

266. Ubiquinone-8 diffusion extracellular to periplasm (Q8tex)
   Ubiquinone-8 [extracellular] <-> Ubiquinone-8 [periplasm]

267. R406 diffusion extracellular to periplasm (R406tex)
   R406 [extracellular] <-> R406 [periplasm]

268. R788 (Fostamatinib) diffusion extracellular to periplasm (R788tex)
   R788 (Fostamatinib) [extracellular] <-> R788 (Fostamatinib) [periplasm]

269. D-ribose diffusion extracellular to periplasm (RIB_Dtex)
   D-ribose [extracellular] <-> D-ribose [periplasm]

270. D-ribose transport via ABC system, periplasmatic (RIBabcpp), EC 3.6.3.17
   ATP [cytoplasm] + Water [cytoplasm] + D-ribose [periplasm] -> ADP [cytoplasm] + proton [cytoplasm] + hydrogenphosphate [cytoplasm] + D-ribose [cytoplasm]

271. D-ribose transport out via ABC system, periplasmatic (RIBABCtepp)
   ATP [cytoplasm] + Water [cytoplasm] + D-ribose [cytoplasm] -> ADP [cytoplasm] + proton [cytoplasm] + hydrogenphosphate [cytoplasm] + D-ribose [periplasm]

272. Salicin diffusion extracellular to periplasm (SALCNtex)
   Salicin [extracellular] <-> Salicin [periplasm]

273. salicin transport via PEP:Pyr PTS, periplasmatic (SALCptspp)
   Phosphoenolpyruvate [cytoplasm] + Salicin [periplasm] -> Pyruvate [cytoplasm] + Salicin 6-phosphate [cytoplasm]

274. D-glucitol diffusion extracellular to periplasm (SBT_Dtex)
   D-glucitol [extracellular] <-> D-glucitol [periplasm]

275. D sorbitol transport via PEPPyr PTS, periplasmatic (SBTptspp)
   Phosphoenolpyruvate [cytoplasm] + D-glucitol [periplasm] -> Pyruvate [cytoplasm] + D-Sorbitol 6-phosphate [cytoplasm]

276. D sorbitol transport in via proton symport, periplasmatic (SBTt6pp)
   proton [periplasm] + D-glucitol [periplasm] <-> proton [cytoplasm] + D-glucitol [cytoplasm]

277. D-serine diffusion extracellular to periplasm (SER_Dtex)
   D-serine [extracellular] <-> D-serine [periplasm]

278. d_Serine transport via proton symport, periplasmatic (DSERt2rpp)
   proton [periplasm] + D-serine [periplasm] <-> proton [cytoplasm] + D-serine [cytoplasm]

279. L-serine diffusion extracellular to periplasm (SER_Ltex)
   L-serine [extracellular] <-> L-serine [periplasm]

280. L-serine reversible transport via proton symport, periplasmatic (SERt2rpp)
   proton [periplasm] + L-serine [periplasm] <-> proton [cytoplasm] + L-serine [cytoplasm]

281. Siroheme diffusion extracellular to periplasm (SHEMEtex)
   Siroheme [extracellular] <-> Siroheme [periplasm]

282. Siroheme transport via ABC system, periplasmatic (SHEMEabcpp)
   ATP [cytoplasm] + Water [cytoplasm] + Siroheme [periplasm] -> ADP [cytoplasm] + proton [cytoplasm] + hydrogenphosphate [cytoplasm] + Siroheme [cytoplasm]

283. sulfate diffusion extracellular to periplasm (SO4tex)
   sulfate [extracellular] <-> sulfate [periplasm]

284. sulfate transport via ABC system, periplasmatic (SULabcpp), EC 3.6.3.25
   ATP [cytoplasm] + Water [cytoplasm] + sulfate [periplasm] -> ADP [cytoplasm] + proton [cytoplasm] + hydrogenphosphate [cytoplasm] + sulfate [cytoplasm]

285. Spermidine diffusion extracellular to periplasm (SPMDtex)
   Spermidine [extracellular] <-> Spermidine [periplasm]

286. spermidine transport via ABC system, periplasmatic (SPMDabcpp), EC 3.6.3.31
   ATP [cytoplasm] + Water [cytoplasm] + Spermidine [periplasm] -> ADP [cytoplasm] + proton [cytoplasm] + hydrogenphosphate [cytoplasm] + Spermidine [cytoplasm]

287. Succinate diffusion extracellular to periplasm (SUCCtex)
   Succinate [extracellular] <-> Succinate [periplasm]

288. succinate transport via proton symport (2 H), periplasmatic (SUCCt2_2pp)
   2 proton [periplasm] + Succinate [periplasm] -> 2 proton [cytoplasm] + Succinate [cytoplasm]

289. succinate transport via proton symport, periplasmatic (SUCCt2rpp)
   proton [periplasm] + Succinate [periplasm] <-> proton [cytoplasm] + Succinate [cytoplasm]

290. Succintate transport via proton symport (3 H), periplasmatic (SUCCt2_3pp)
   3 proton [periplasm] + Succinate [periplasm] -> 3 proton [cytoplasm] + Succinate [cytoplasm]

291. Sucrose diffusion extracellular to periplasm (SUCRtex)
   Sucrose [extracellular] <-> Sucrose [periplasm]

292. sucrose transport via PEP:Pyr PTS, periplasmatic (SUCptspp)
   Phosphoenolpyruvate [cytoplasm] + Sucrose [periplasm] -> Pyruvate [cytoplasm] + Sucrose 6-phosphate [cytoplasm]

293. Thiamin diffusion extracellular to periplasm (THMtex)
   Thiamin [extracellular] <-> Thiamin [periplasm]

294. thiamine transport via ABC system, periplasmatic (THMabcpp)
   ATP [cytoplasm] + Water [cytoplasm] + Thiamin [periplasm] -> ADP [cytoplasm] + proton [cytoplasm] + hydrogenphosphate [cytoplasm] + Thiamin [cytoplasm]

295. Thiamine Transport in via Proton Antiport, periplasmatic (THMt3pp)
   proton [cytoplasm] + Thiamin [periplasm] <-> proton [periplasm] + Thiamin [cytoplasm]

296. Thymidine diffusion extracellular to periplasm (THYMDtex)
   Thymidine [extracellular] <-> Thymidine [periplasm]

297. Thymidine Transport in via Proton Symport Reversible, periplasmatic (THMDt2rpp)
   proton [periplasm] + Thymidine [periplasm] <-> proton [cytoplasm] + Thymidine [cytoplasm]

298. Trehalose diffusion extracellular to periplasm (TREtex)
   Trehalose [extracellular] <-> Trehalose [periplasm]

299. trehalose transport via PEP:Pyr PTS, periplasmatic (TREptspp), EC 2.7.1.69
   Phosphoenolpyruvate [cytoplasm] + Trehalose [periplasm] -> Pyruvate [cytoplasm] + alpha,alpha-Trehalose 6-phosphate [cytoplasm]

300. L-tryptophan diffusion extracellular to periplasm (TRP_Ltex)
   L-tryptophan [extracellular] <-> L-tryptophan [periplasm]

301. L-tryptophan reversible transport via proton symport, periplasmatic (TRPt2rpp)
   proton [periplasm] + L-tryptophan [periplasm] <-> proton [cytoplasm] + L-tryptophan [cytoplasm]

302. thiosulfate(2-) diffusion extracellular to periplasm (TSULtex)
   thiosulfate(2-) [extracellular] <-> thiosulfate(2-) [periplasm]

303. thiosulfate transport via ABC system, periplasmatic (TSULabcpp), EC 3.6.3.25
   ATP [cytoplasm] + Water [cytoplasm] + thiosulfate(2-) [periplasm] -> ADP [cytoplasm] + proton [cytoplasm] + hydrogenphosphate [cytoplasm] + thiosulfate(2-) [cytoplasm]

304. tetradecanoate (n-C14:0) diffusion extracellular to periplasm (TTDCAtex)
   tetradecanoate (n-C14:0) [extracellular] <-> tetradecanoate (n-C14:0) [periplasm]

305. Tetradecanoate transport via proton symport, periplasmatic (TTDCAt2pp)
   proton [periplasm] + tetradecanoate (n-C14:0) [periplasm] -> proton [cytoplasm] + tetradecanoate (n-C14:0) [cytoplasm]

306. L-tyrosine diffusion extracellular to periplasm (TYR_Ltex)
   L-tyrosine [extracellular] <-> L-tyrosine [periplasm]

307. uracil diffusion extracellular to periplasm (URAtex)
   uracil [extracellular] <-> uracil [periplasm]

308. uracil transport in via proton symport, periplasmatic (URAt2pp)
   proton [periplasm] + uracil [periplasm] -> proton [cytoplasm] + uracil [cytoplasm]

309. Urea diffusion extracellular to periplasm (UREAtex)
   Urea [extracellular] <-> Urea [periplasm]

310. Urea Transport via Facilitate Diffusion, periplasmatic (UREAtpp)
   Urea [periplasm] <-> Urea [cytoplasm]

311. Uridine diffusion extracellular to periplasm (URItex)
   Uridine [extracellular] <-> Uridine [periplasm]

312. Uridine Transport in via Proton Symport Reversible, periplasmatic (URIt2rpp)
   proton [periplasm] + Uridine [periplasm] <-> proton [cytoplasm] + Uridine [cytoplasm]

313. L-valine diffusion extracellular to periplasm (VAL_Ltex)
   L-valine [extracellular] <-> L-valine [periplasm]

314. L-valine transport via ABC system, periplasmatic (VALabcpp)
   ATP [cytoplasm] + Water [cytoplasm] + L-valine [periplasm] -> ADP [cytoplasm] + proton [cytoplasm] + hydrogenphosphate [cytoplasm] + L-valine [cytoplasm]

315. L-valine reversible transport via proton symport, periplasmatic (VALt2rpp)
   proton [periplasm] + L-valine [periplasm] <-> proton [cytoplasm] + L-valine [cytoplasm]

316. Xanthine diffusion extracellular to periplasm (XANtex)
   Xanthine [extracellular] <-> Xanthine [periplasm]

317. xanthine transport in via proton symport, periplasmatic (XANt2pp)
   proton [periplasm] + Xanthine [periplasm] -> proton [cytoplasm] + Xanthine [cytoplasm]

318. aldehydo-D-xylose diffusion extracellular to periplasm (XYL_Dtex)
   aldehydo-D-xylose [extracellular] <-> aldehydo-D-xylose [periplasm]

319. D-xylose transport via ABC system, periplasmatic (XYLabcpp)
   ATP [cytoplasm] + Water [cytoplasm] + aldehydo-D-xylose [periplasm] -> ADP [cytoplasm] + proton [cytoplasm] + hydrogenphosphate [cytoplasm] + aldehydo-D-xylose [cytoplasm]

320. D-Xylose Reversible Transport, periplasmatic (XYLtpp)
   aldehydo-D-xylose [periplasm] <-> aldehydo-D-xylose [cytoplasm]

321. Zinc diffusion extracellular to periplasm (ZN2tex)
   Zinc [extracellular] <-> Zinc [periplasm]

322. zinc transport via ABC system, periplasmatic (ZNabcpp), EC 3.6.3.5
   ATP [cytoplasm] + Water [cytoplasm] + Zinc [periplasm] -> ADP [cytoplasm] + proton [cytoplasm] + hydrogenphosphate [cytoplasm] + Zinc [cytoplasm]